Pyruvate fermentation to lactate in Cepphus grylle

Class: Fermentation. Proteins placed by automatic annotation (unreviewed entries).

Sub-pathway: (S)-lactate from pyruvate
Step 1 of 1: L-lactate dehydrogenase (EC 1.1.1.27). Genes: Ldhb (CEPGRY_R13656, A0A7L3RBS1), Ldha (CEPGRY_R00151, A0A7L3REA5)
  (S)-lactate + NAD(+) = pyruvate + NADH + H(+) [RHEA:23444]
